Adam30
Organism: Mus musculus (translated from human by orthology)
Identifier: Q811Q3

Regulation collected from pathway and interaction resources:
1. Foxp3 (Forkhead box protein P3) regulates transcription of Adam30 [HTRIdb; PMID 20554955]